L-tryptophan degradation via kynurenine pathway in Colwellia chukchiensis

Class: Amino-acid degradation. Proteins placed by automatic annotation (unreviewed entries).

Sub-pathway: L-kynurenine from L-tryptophan
Step 1 of 2: tryptophan 2,3-dioxygenase (EC 1.13.11.11). Genes: kynA (SAMN05216262_101198, A0A1H7GHC7)
  L-tryptophan + O2 = N-formyl-L-kynurenine [RHEA:24536]
